Nitrate reduction (assimilation) in Stutzerimonas stutzeri ATCC 17588 = LMG 11199

Class: Nitrogen metabolism. Proteins placed by automatic annotation (unreviewed entries).

Other members. Genes: PSTAB_2306 (F8H0U7), PSTAB_1851 (F8H8V9)
